FAD biosynthesis in Candidatus Nanopelagicus abundans

Class: Cofactor biosynthesis. Proteins placed by automatic annotation (unreviewed entries).

Sub-pathway: FAD from FMN
Step 1 of 1: FAD synthase (EC 2.7.7.2); riboflavin kinase (EC 2.7.1.26). Genes: B1sIIB91_04045 (A0A249L4U6)
  FMN + ATP + H(+) = FAD + diphosphate [RHEA:17237]
  riboflavin + ATP = FMN + ADP + H(+) [RHEA:14357]
